Pathway: Protein export - Bartonella taylorii
KEGG pathway btay03060
Organism: Bartonella taylorii (Prokaryotes > Bacteria > Alphaproteobacteria > Bartonella)
Derived from the reference map by orthology, which does not show that the pathway is active here.
Class: Genetic Information Processing > Folding, sorting and degradation

[Genes]
- secY (LAJ60_02170): preprotein translocase subunit SecY [K03076]
- secE (LAJ60_00645): preprotein translocase subunit SecE [K03073]
- secG (LAJ60_00460): preprotein translocase subunit SecG [K03075]
- secD (LAJ60_02400): protein translocase subunit SecD [K12257]
- yajC (LAJ60_00435): preprotein translocase subunit YajC [K03210]
- yidC (LAJ60_04405): membrane protein insertase YidC [K03217]
- secA (LAJ60_07180): preprotein translocase subunit SecA [K03070; EC 7.4.2.8]
- secB (LAJ60_06685): protein-export chaperone SecB [K03071]
- ffh (LAJ60_05895): signal recognition particle protein [K03106; EC 3.6.5.4]
- ffs (LAJ60_07350): signal recognition particle sRNA small type [K01983]
- ftsY (LAJ60_06175): signal recognition particle-docking protein FtsY [K03110]
- tatA (LAJ60_00405): twin-arginine translocase TatA/TatE family subunit [K03116]
- tatC (LAJ60_00415): twin-arginine translocase subunit TatC [K03118]
- lepB (LAJ60_00165): signal peptidase I [K03100; EC 3.4.21.89]
- lspA (LAJ60_06265): signal peptidase II [K03101; EC 3.4.23.36]
